Guanine degradation in Nocardioides glacieisoli

Class: Purine metabolism. Proteins placed by automatic annotation (unreviewed entries).

Other members. Genes: EUA06_08245 (A0A4V1RK76)
